Organism: Jatrophihabitans endophyticus. Proteins placed by automatic annotation (unreviewed entries).

Sub-pathway: L-glutamate 5-semialdehyde from L-glutamate
Step 1 of 2: glutamate 5-kinase (EC 2.7.2.11). Genes: proB (SAMN05443575_2050, A0A1M5K454)
  L-glutamate + ATP = L-glutamyl 5-phosphate + ADP [RHEA:14877]
Step 2 of 2: glutamate-5-semialdehyde dehydrogenase (EC 1.2.1.41). Genes: proA (SAMN05443575_2052, A0A1M5K492)
  L-glutamate 5-semialdehyde + phosphate + NADP(+) = L-glutamyl 5-phosphate + NADPH + H(+) [RHEA:19541]

Sub-pathway: L-proline from L-glutamate 5-semialdehyde
Step 1 of 1: pyrroline-5-carboxylate reductase (EC 1.5.1.2). Genes: proC (SAMN05443575_3377, A0A1M5QY92)
  L-proline + NADP(+) = (S)-1-pyrroline-5-carboxylate + NADPH + 2 H(+) [RHEA:14109]
  L-proline + NAD(+) = (S)-1-pyrroline-5-carboxylate + NADH + 2 H(+) [RHEA:14105]

Pathway: L-proline biosynthesis (amino-acid biosynthesis) in Jatrophihabitans endophyticus.
